Fatty acid biosynthesis in Sphingobium ummariense RL-3

Class: Lipid metabolism. Proteins placed by automatic annotation (unreviewed entries).

Member: enoyl-[acyl-carrier-protein] reductase (NADH) (EC 1.3.1.9). Genes: M529_02130 (T0IYE8), M529_02675 (T0IYP8)
  a 2,3-saturated acyl-[ACP] + NAD(+) = a (2E)-enoyl-[ACP] + NADH + H(+) [RHEA:10240]
Member: beta-ketoacyl-[acyl-carrier-protein] synthase III (EC 2.3.1.180). Genes: fabH (M529_07940, T0IVA3)
  malonyl-[ACP] + acetyl-CoA + H(+) = 3-oxobutanoyl-[ACP] + CO2 + CoA [RHEA:12080]
Member: 3-oxoacyl-[acyl-carrier-protein] reductase (EC 1.1.1.100). Genes: M529_03045 (T0KAM7)
  a (3R)-hydroxyacyl-[ACP] + NADP(+) = a 3-oxoacyl-[ACP] + NADPH + H(+) [RHEA:17397]
Member: beta-ketoacyl-[acyl-carrier-protein] synthase I (EC 2.3.1.41); beta-ketoacyl-[acyl-carrier-protein] synthase II (EC 2.3.1.179). Genes: M529_03030 (T0J6T8)
  a fatty acyl-[ACP] + malonyl-[ACP] + H(+) = a 3-oxoacyl-[ACP] + holo-[ACP] + CO2 [RHEA:22836]
  (9Z)-hexadecenoyl-[ACP] + malonyl-[ACP] + H(+) = 3-oxo-(11Z)-octadecenoyl-[ACP] + holo-[ACP] + CO2 [RHEA:55040]
Other members. Genes: M529_08150 (T0J4C5), acpP (M529_03035, T0JA73)
